D-erythroascorbate biosynthesis in Meira miltonrushii

Class: Cofactor biosynthesis. Proteins placed by automatic annotation (unreviewed entries).

Other members. Genes: FA14DRAFT_159303 (A0A316VHV2)
